Oxidative phosphorylation in Rhipicephalus sanguineus

Class: Energy metabolism. Proteins placed by automatic annotation (unreviewed entries).

Member: cytochrome-c oxidase (EC 7.1.1.9). Genes: COI (G3FSX0), M1SUU9, M1T190, cox1 (R4IKS1), COX1 (A0A386HV51)
  4 Fe(II)-[cytochrome c] + O2 + 8 H(+)(in) = 4 Fe(III)-[cytochrome c] + 2 H2O + 4 H(+)(out) [RHEA:11436]
Other members. Genes: C9W1F2, C9W1M9, C9W1N0, C9W1R4, C9W1S9
